A KEGG organism pathway
Organism: Micromys minutus (European harvest mouse)
Projected from a reference pathway through KEGG orthologs, so not all of it need apply to this organism.
Only part of this genome's gene assignments is listed here.

## Reactions
* D-Mannose => D-Mannose 6-phosphate. ATP + D-Mannose <=> ADP + D-Mannose 6-phosphate (R01326, EC 2.7.1.1). Catalysed by hexokinase: HK3 (308423952), HK2 (308432477), HK1 (308436997), HKDC1 (308437122).
* D-Fructose => D-Fructose 6-phosphate. ATP + D-Fructose <=> ADP + D-Fructose 6-phosphate (R00760, EC 2.7.1.1). Catalysed by hexokinase: HK3, HK2, HK1, HKDC1.
* D-Fructose 1,6-bisphosphate <=> D-Glyceraldehyde 3-phosphate. D-Fructose 1,6-bisphosphate <=> Glycerone phosphate + D-Glyceraldehyde 3-phosphate (R01068, EC 4.1.2.13). Catalysed by fructose-bisphosphate aldolase, class I: ALDOC (308426556), ALDOB (308438763).
* D-Glyceraldehyde 3-phosphate <=> Glycerone phosphate (R01015, EC 5.3.1.1). Catalysed by triosephosphate isomerase (TIM): TPI1 (308418769).
* D-Fructose 1-phosphate <=> Glycerone phosphate + D-Glyceraldehyde (R02568, EC 4.1.2.13). Catalysed by fructose-bisphosphate aldolase, class I: ALDOC, ALDOB.
* D-Glyceraldehyde => D-Glyceraldehyde 3-phosphate. ATP + D-Glyceraldehyde <=> ADP + D-Glyceraldehyde 3-phosphate (R01059, EC 2.7.1.28). Catalysed by triose/dihydroxyacetone kinase / FAD-AMP lyase (cyclizing): TKFC (308416364).

Name of this pathway: Fructose and mannose metabolism - Micromys minutus (European harvest mouse)
KEGG pathway mmiu00051
Class: Metabolism > Carbohydrate metabolism

## Modules complete in this genome
* GDP-Man biosynthesis, Man => GDP-Man (M01015)
